Pyrimidine biosynthesis in Ethanoligenens harbinense YUAN-3

Genome GCF_000178115.2 (Clostridia); 9 of 10 orthologous groups present.

- PyrB, Asparta (COG0540; Hte carbamoyltransferase, catalytic subunit): ETHHA_RS07715 (WP_013485422.1, 355 aa)
- AllB, Dihydroorotase (COG0044; EC 3.5.2.3): ETHHA_RS00075 (WP_013483986.1, 428 aa), ETHHA_RS05940 (WP_013485083.1, 459 aa)
- PyrD, Dihydroorotate dehydrogenase (COG0167; EC 1.3.5.2): ETHHA_RS00100 (WP_242822079.1, 311 aa), ETHHA_RS05950 (WP_013485085.1, 401 aa)
- PyrE, Orotate phosphoribosyltransferase (COG0461; EC 2.4.2.10): ETHHA_RS12545 (WP_013486333.1, 227 aa)
- PyrF, Orotidine-5'-phosphate decarboxylase (COG0284; EC 4.1.1.23): ETHHA_RS00080 (WP_013483987.1, 310 aa)
- Adk, Adenylate kinase (COG0563; EC 2.7.4.3): ETHHA_RS01995 (WP_013484354.1, 212 aa), ETHHA_RS12325 (WP_013486288.1, 242 aa)
- PyrH, Uridylate kinase (COG0528; EC 2.7.4.22): ETHHA_RS08185 (WP_013485513.1, 238 aa)
- Ndk, Nucleoside diphosphate kinase (COG0105; EC 2.7.4.6): ETHHA_RS07395 (WP_013485358.1, 151 aa)
- PyrG, CTP synthase (UTP-ammonia lyase) (COG0504; EC 6.3.4.2): ETHHA_RS08290 (WP_013485535.1, 536 aa)
Not found in this genome: PyrC (COG0418)
